Peptidoglycan recycling in Enterococcus phoeniculicola ATCC BAA-412

Class: Cell wall biogenesis. Proteins placed by automatic annotation (unreviewed entries).

Member: anhydro-N-acetylmuramic acid kinase (EC 2.7.1.170). Genes: anmK (UC3_01459, R3WB11)
  1,6-anhydro-N-acetyl-beta-muramate + ATP + H2O = N-acetyl-D-muramate 6-phosphate + ADP + H(+) [RHEA:24952]
